Organism: endosymbiont of Ridgeia piscesae. Proteins placed by automatic annotation (unreviewed entries).

Member: cysteine desulfurase (EC 2.8.1.7). Genes: iscS (Ga0074115_10756, A0A0T5YVE0)
  (sulfur carrier)-H + L-cysteine = (sulfur carrier)-SH + L-alanine [RHEA:43892]

Pathway: iron-sulfur cluster biosynthesis (cofactor biosynthesis) in endosymbiont of Ridgeia piscesae.
